A KEGG organism pathway
Organism: Lentisphaera profundi (Prokaryotes > Bacteria > Lentisphaerota > Lentisphaera)
Genes are placed on KEGG's reference pathway by orthology. The organism may not use every step.
Only part of this genome's gene assignments is listed here.

Reactions
- L-Leucine <=> 4-Methyl-2-oxopentanoate. L-Leucine + 2-Oxoglutarate <=> 4-Methyl-2-oxopentanoate + L-Glutamate (R01090, EC 2.6.1.42). Catalysed by branched-chain amino acid aminotransferase: PQO03_02325.
- Enzyme N6-(dihydrolipoyl)lysine => Enzyme N6-(lipoyl)lysine. Enzyme N6-(dihydrolipoyl)lysine + NAD+ <=> Enzyme N6-(lipoyl)lysine + NADH + H+ (R07618, EC 1.8.1.4). Catalysed by dihydrolipoyl dehydrogenase: lpdA (PQO03_02400), lpdA (PQO03_09450), PQO03_21790.
- 2-Methylacetoacetyl-CoA => Propanoyl-CoA + Acetyl-CoA. Propanoyl-CoA + Acetyl-CoA <=> CoA + 2-Methylacetoacetyl-CoA (R00927, EC 2.3.1.16). Catalysed by acetyl-CoA acyltransferase: PQO03_16965.
- Acetyl-CoA <=> Acetoacetyl-CoA. 2 Acetyl-CoA <=> CoA + Acetoacetyl-CoA (R00238, EC 2.3.1.16). Catalysed by acetyl-CoA acyltransferase: PQO03_16965.
- L-Valine <=> 3-Methyl-2-oxobutanoic acid. L-Valine + 2-Oxoglutarate <=> 3-Methyl-2-oxobutanoic acid + L-Glutamate (R01214, EC 2.6.1.42). Catalysed by branched-chain amino acid aminotransferase: PQO03_02325.
- L-Isoleucine <=> (S)-3-Methyl-2-oxopentanoic acid. L-Isoleucine + 2-Oxoglutarate <=> (S)-3-Methyl-2-oxopentanoic acid + L-Glutamate (R02199, EC 2.6.1.42). Catalysed by branched-chain amino acid aminotransferase: PQO03_02325.

This pathway is Valine, leucine and isoleucine degradation - Lentisphaera profundi.
KEGG pathway lpro00280
Class: Metabolism > Amino acid metabolism
